Organism: Aequorivita soesokkakensis. Proteins placed by automatic annotation (unreviewed entries).

Sub-pathway: adenosylcobalamin from cob(II)yrinate a,c-diamide
Step 2 of 7: corrinoid adenosyltransferase (EC 2.5.1.17). Genes: A7A78_09160 (A0A1A9LHV9)
  2 cob(II)alamin + reduced [electron-transfer flavoprotein] + 2 ATP = 2 adenosylcob(III)alamin + 2 triphosphate + oxidized [electron-transfer flavoprotein] + 3 H(+) [RHEA:28671]
  2 cob(II)yrinate a,c diamide + reduced [electron-transfer flavoprotein] + 2 ATP = 2 adenosylcob(III)yrinate a,c-diamide + 2 triphosphate + oxidized [electron-transfer flavoprotein] + 3 H(+) [RHEA:11528]

Pathway: adenosylcobalamin biosynthesis (cofactor biosynthesis) in Aequorivita soesokkakensis.
